A KEGG organism pathway
Organism: Shewanella sediminis (Prokaryotes > Bacteria > other Gammaproteobacteria > Shewanella)
Derived from the reference map by orthology, which does not show that the pathway is active here.

## Reaction sequence 1
1. Phosphoenolpyruvate + CO2 => Oxaloacetate. Orthophosphate + Oxaloacetate <=> H2O + Phosphoenolpyruvate + CO2 (R00345, EC 4.1.1.31). Catalysed by phosphoenolpyruvate carboxylase: Ssed_4278.
2. Oxaloacetate => (S)-Malate. (S)-Malate + NAD+ <=> Oxaloacetate + NADH + H+ (R00342, EC 1.1.1.37). Catalysed by malate dehydrogenase: Ssed_0952.

## Reaction sequence 2 (genes listed for only part of it)
1. CO2 + D-Ribulose 1,5-bisphosphate => 3-Phospho-D-glycerate. Reaction R00024. No gene is listed for this step.
2. 3-Phospho-D-glycerate => 3-Phospho-D-glyceroyl phosphate. ATP + 3-Phospho-D-glycerate <=> ADP + 3-Phospho-D-glyceroyl phosphate (R01512, EC 2.7.2.3). Catalysed by phosphoglycerate kinase: Ssed_0876.
3. 3-Phospho-D-glyceroyl phosphate => D-Glyceraldehyde 3-phosphate. D-Glyceraldehyde 3-phosphate + Orthophosphate + NAD+ <=> 3-Phospho-D-glyceroyl phosphate + NADH + H+ (R01061, EC 1.2.1.12). Catalysed by glyceraldehyde 3-phosphate dehydrogenase (phosphorylating): Ssed_2226, Ssed_2228.
4. D-Glyceraldehyde 3-phosphate <=> Glycerone phosphate (R01015, EC 5.3.1.1). Catalysed by triosephosphate isomerase (TIM): Ssed_3393.
5. D-Glyceraldehyde 3-phosphate + Glycerone phosphate => D-Fructose 1,6-bisphosphate. D-Fructose 1,6-bisphosphate <=> Glycerone phosphate + D-Glyceraldehyde 3-phosphate (R01068, EC 4.1.2.13). Catalysed by fructose-bisphosphate aldolase, class II: Ssed_0877.
6. D-Fructose 1,6-bisphosphate => D-Fructose 6-phosphate. D-Fructose 1,6-bisphosphate + H2O <=> D-Fructose 6-phosphate + Orthophosphate (R00762, EC 3.1.3.11). Catalysed by fructose-1,6-bisphosphatase I: Ssed_0813.
7. D-Fructose 6-phosphate + D-Glyceraldehyde 3-phosphate <=> D-Erythrose 4-phosphate + D-Xylulose 5-phosphate (R01067, EC 2.2.1.1). Catalysed by transketolase: Ssed_0874.
8. D-Erythrose 4-phosphate + Glycerone phosphate => Sedoheptulose 1,7-bisphosphate. Sedoheptulose 1,7-bisphosphate <=> Glycerone phosphate + D-Erythrose 4-phosphate (R01829, EC 4.1.2.13). Catalysed by fructose-bisphosphate aldolase, class II: Ssed_0877.
9. From the product of step 7: D-Erythrose 4-phosphate + D-Fructose 6-phosphate => Sedoheptulose 7-phosphate + D-Glyceraldehyde 3-phosphate. Sedoheptulose 7-phosphate + D-Glyceraldehyde 3-phosphate <=> D-Erythrose 4-phosphate + D-Fructose 6-phosphate (R08575, EC 2.2.1.2). Catalysed by transaldolase: Ssed_1185.
10. From the product of step 8: Sedoheptulose 1,7-bisphosphate => Sedoheptulose 7-phosphate. Reaction R01845. No gene is listed for this step.
11. Sedoheptulose 7-phosphate + D-Glyceraldehyde 3-phosphate <=> D-Ribose 5-phosphate + D-Xylulose 5-phosphate (R01641, EC 2.2.1.1). Catalysed by transketolase: Ssed_0874.
12. D-Ribose 5-phosphate <=> D-Ribulose 5-phosphate (R01056, EC 5.3.1.6). Catalysed by ribose 5-phosphate isomerase A: Ssed_0898.
13. From the product of step 11: D-Xylulose 5-phosphate => D-Ribulose 5-phosphate. D-Ribulose 5-phosphate <=> D-Xylulose 5-phosphate (R01529, EC 5.1.3.1). Catalysed by ribulose-phosphate 3-epimerase: Ssed_4259.
14. D-Ribulose 5-phosphate => D-Ribulose 1,5-bisphosphate. ATP + D-Ribulose 5-phosphate <=> ADP + D-Ribulose 1,5-bisphosphate (R01523, EC 2.7.1.19). Catalysed by phosphoribulokinase: Ssed_3867.

## Further reactions
  Oxaloacetate => Phosphoenolpyruvate. ATP + Oxaloacetate <=> ADP + Phosphoenolpyruvate + CO2 (R00341, EC 4.1.1.49). Catalysed by phosphoenolpyruvate carboxykinase (ATP): Ssed_4362.
  (S)-Malate <=> Pyruvate + CO2. (S)-Malate + NADP+ <=> Pyruvate + CO2 + NADPH + H+ (R00216, EC 1.1.1.40). Catalysed by malate dehydrogenase (oxaloacetate-decarboxylating)(NADP+): Ssed_0538.

The pathway described above: Carbon fixation in photosynthetic organisms - Shewanella sediminis
KEGG pathway sse00710
Class: Metabolism > Energy metabolism

## Modules complete in this genome
  CAM (Crassulacean acid metabolism), dark (M00168)
